Organism: Petunia axillaris
Source: MapMan bin assignment (PLAZA 5.0)

Genes assigned to this bin (1):
- Peaxi162Scf00209g00326

MapMan bin: Vesicle trafficking > post-Golgi trafficking > vesicle tethering > TRAPP-II complex-specific components > plant-specific component TRIPP
Identifier: 22.3.4.6.5
Parent bin: Vesicle trafficking > post-Golgi trafficking > vesicle tethering > TRAPP-II complex-specific components
